Nucleotide metabolism > pyrimidines > de novo biosynthesis > dihydroorotate dehydrogenase
Musa acuminata, MapMan bin assignment (PLAZA 5.0)

Identifier: 6.2.1.4
Parent bin: Nucleotide metabolism > pyrimidines > de novo biosynthesis

Genes assigned to this bin (1):
- Ma03_g00090
